Organism: Rattus norvegicus (translated from human by orthology)

Regulation collected from pathway and interaction resources:
- Nf2 inhibits [this gene product] [BioGRID, HINT, HPRD, IntAct, Lit-BM-17, SPIKE, Wang; PMID 11285248, 12444101, 12444102, 10861283, 29997244, 37398436, 11779178, 32814053, 16713569]
- Eps15 activates [this gene product] [HINT, HPRD, Lit-BM-17, SPIKE, Wang; PMID 10809762, 18362181, 10514494, 12551915, 15772161, 27008177, 16713569]
- Egfr activates [this gene product] [HINT, HPRD, HPRD-phos, Li2012, PhosphoPoint, PhosphoSite, SIGNOR, Wang, iPTMnet, phosphoELM; PMID 15212941, 20308550, 12953068, 17016520]
- A0A8I6A2T9 acts on [this gene product] [HPRD, PhosphoPoint, SPIKE; PMID 11397816, 16713569]
- Egf activates [this gene product] [BEL-Large-Corpus, REACH, Wang; PMID 12953068, 22800866]
- Map3k7 (Mitogen-activated protein kinase kinase kinase 7) acts on [this gene product] [HPRD, InnateDB, PhosphoPoint, SPIKE; PMID 11397816, 16713569]
- Met activates [this gene product] [HPRD, PhosphoPoint, SPIKE, Wang; PMID 8380735, 16713569]
- Sh3rf1 (E3 ubiquitin-protein ligase SH3RF1) inhibits [this gene product] [SIGNOR; PMID 16084064]
- Src (Proto-oncogene tyrosine-protein kinase Src) activates [this gene product] [REACH, Wang; PMID 22800866]
- Signalling regulators without a cited paper, each activates [this gene product]: Cbl, Epn1, Eps15l1, Itch [Wang]
- Signalling regulators without a cited paper, each inhibits [this gene product]: Vps4a, Vps4b [Wang]
- A0A0G2JSI8 regulates transcription of [this gene product] [HTRIdb; PMID 20610535]
- Yy1 represses transcription of [this gene product] [ExTRI, NTNU.Curated; PMID 9857059]
- Binding partners, no direction known: 4933427D14Rikl [HINT, HuRI; PMID 26871637]; A0A0G2K8J9 [HINT, HuRI, IntAct; PMID 26871637, 33961781, 25416956, 32296183]; A0A8I5ZTU1 [HINT, HuRI, IntAct; PMID 26871637, 33961781, 25416956, 32296183]; A0A8I6A7T0 [HuRI, IntAct; PMID 25416956, 32296183]; A0A8I6A8L2 [HPRD, HuRI, IntAct, SPIKE; PMID 16189514, 32296183, 17145710]; A0A8I6ARR9 [DOMINO, HPRD, SPIKE; PMID 15611048]; A0A8I6GE34 [HPRD, HuRI, SPIKE; PMID 16189514, 17145710]; A6HDR5 [HINT, HPRD, IntAct, SPIKE; PMID 26871637, 16189514, 16713569]; A6I5C4 [HPRD, SPIKE; PMID 10970851, 16713569]; A6J690 [HPRD, SPIKE; PMID 16713569]; A6KE44 [HINT, IntAct; PMID 26871637, 25416956]; Actn4 [BioGRID, Lit-BM-17; PMID 26819309, 15772161]; Apc [SPIKE; PMID 20936779]; App [HINT, InnateDB; PMID 19019082, 21244100, 21832049]; Cdr2 [HINT, HuRI, IntAct; PMID 26871637, 32296183]; Cep55 [HINT, HPRD, HuRI, IntAct, SPIKE; PMID 17853893, 32296183]; Cep63 [HINT, HuRI, IntAct; PMID 26871637, 32296183]; Crx [HINT, HuRI, IntAct; PMID 26871637, 32296183]; Cstf2 [HuRI, IntAct; PMID 25416956, 32296183]; Dazap2 [HPRD, HuRI, IntAct, SPIKE; PMID 16189514, 25416956, 32296183, 16713569]; Dlg4 [HPRD, Lit-BM-17, SPIKE; PMID 12151521, 16713569]; Dydc1 [HINT, HuRI; PMID 26871637]; Exoc7 [HPRD, IntAct, SPIKE; PMID 16189514, 25416956, 16713569]; Exoc8 [HPRD, SPIKE; PMID 16189514, 16713569]; Fam168a [HINT, HuRI, IntAct; PMID 26871637, 32296183]; Gga1 [DOMINO, SPIKE; PMID 15611048]; Gga2 [DOMINO, HINT, Lit-BM-17, SPIKE; PMID 15611048, 19019082]; Gga3 [DOMINO, SPIKE; PMID 15611048]; Gkap1 [HPRD, SPIKE; PMID 16189514, 16713569]; Hap1 [HINT, HPRD, HuRI, SPIKE; PMID 12021262, 16713569]
- Binding partners, no direction known: Ints4 [HINT, IntAct; PMID 26871637, 25416956, 31515488]; Krt13 [HINT, HuRI, IntAct; PMID 26871637, 32296183]; Krt18 [HINT, HPRD, HuRI, IntAct, SPIKE; PMID 25910212, 26871637, 16189514, 32296183, 16713569]; Krt18 [HINT, HPRD, HuRI, IntAct, SPIKE; PMID 25910212, 26871637, 16189514, 32296183, 16713569]; Krt31 [HINT, HuRI, IntAct; PMID 26871637, 33961781, 25416956, 32296183]; Krt33a [HINT, HuRI, IntAct; PMID 26871637, 33961781, 25416956, 32296183]; Krt40 [HINT, IntAct; PMID 26871637, 25416956]; Krt6a [HINT, IntAct; PMID 26871637, 25416956]; Krt6a [HINT, IntAct; PMID 26871637, 25416956]; LOC102553726 [HINT, IntAct; PMID 26871637, 25416956]; LOC120093742 [HINT, IntAct; PMID 26871637, 25416956]; Ldoc1 [HINT, HPRD, HuRI, IntAct, SPIKE; PMID 26871637, 16189514, 25416956, 32296183, 16713569]; Litaf [HINT, IntAct; PMID 25910212, 25416956, 31515488]; Lyst [HPRD, Lit-BM-17, SPIKE; PMID 11984006, 16713569]; Maged1 [HINT, HuRI, IntAct; PMID 26871637, 32296183]; Ndc80 [HuRI, IntAct; PMID 25416956, 32296183]; Nedd4 [HPRD, SPIKE; PMID 12230472, 16713569]; Nmi [HINT, HPRD, HuRI, IntAct, SPIKE; PMID 26871637, 16189514, 32296183, 16713569]; Nup54 [HuRI, IntAct; PMID 25416956, 31515488, 32296183]; Nup62 [HINT, HuRI; PMID 26871637]; Odad1 [HINT, HuRI, IntAct; PMID 26871637, 33961781, 25416956, 32296183]; P4ha3 [HuRI, IntAct; PMID 25416956, 32296183]; Pax6 [HuRI, SPIKE; PMID 16713569]; Pelp1 [HPRD, Lit-BM-17; PMID 16352611]; Pogz [HuRI, IntAct; PMID 25416956, 32296183]; Smad3 [Cui2007, HPRD, NetPath, Wang; PMID 11094085]; Snx1 [BioGRID, HPRD, SPIKE; PMID 11110793, 19874558, 16713569]; Stam [BioGRID, DIP, HINT, HPRD, HuRI, IntAct, Lit-BM-17, SPIKE, Wang; PMID 9407053, 19278655, 20505072, 24344129, 33961781, 35271311, 16189514, 29892012, 31515488, 13679051, 20736164, 24790097, 16713569]; Stam2 [BioGRID, HINT, HPRD, KEGG, SPIKE, Wang; PMID 15113837, 35271311, 16189514, 16713569]; Tekt1 [HINT, HuRI, IntAct; PMID 26871637, 32296183]
- Binding partners, no direction known: Tfg [HINT, HuRI; PMID 26871637]; Tle5 [HINT, HuRI, IntAct; PMID 26871637, 32296183]; Tom1 [DOMINO, SPIKE; PMID 15611048]; Traf4 [HINT, HuRI, IntAct; PMID 26871637, 32296183]; Trim17 [HINT, HuRI, IntAct; PMID 26871637, 32296183]; Trim27 [HINT, HuRI; PMID 26871637]; Trim69 [HINT, HuRI, IntAct; PMID 26871637, 32296183]; Tsg101 [BioGRID, DIP, HINT, HPRD, IntAct, LMPID, Lit-BM-17, SPIKE; PMID 17182674, 17320394, 21070952, 12802020, 12900394, 12900395, 14505570, 14519844, 17229889, 28581508, 35271311, 16189514, 31515488, 19542561, 27764233, 16713569]; Uba52l1 [DOMINO, HPRD, SPIKE; PMID 12207904, 11916981, 16713569]; Ubb [DOMINO, HPRD; PMID 12207904, 16429130]; Ubc [DOMINO, HINT, HPRD, IntAct, Lit-BM-17, SPIKE; PMID 12207904, 11916981, 11988743, 12230472, 12750381, 16429130, 16735510, 18626516, 20504764, 23314748, 26456826, 28190767, 28581508, 31699778, 16771824]; Ube2i [HPRD, SPIKE; PMID 16189514, 16713569]; Ubqln1 [HPRD, SPIKE; PMID 16189514, 16713569]; Ushbp1 [HINT, HPRD, IntAct, SPIKE; PMID 26871637, 16189514, 16713569]; Vps37b [HINT, HuRI, IntAct; PMID 26871637, 32296183]; Vps37c [HINT, HPRD; PMID 15509564]; Washc1 [BioGRID, HuRI; PMID 29891722]

Target: Hgs
Identifier: A0A140TAH1